Amino acid metabolism > biosynthesis > pyruvate family > pyruvate-derived amino acids > leucine > 2-isopropylmalate synthase
Punica granatum, MapMan bin assignment (PLAZA 5.0)

Identifier: 4.1.3.2.5.1
Parent bin: Amino acid metabolism > biosynthesis > pyruvate family > pyruvate-derived amino acids > leucine

Genes assigned to this bin (2):
- PGR004G1113
- PGR142G2160
